Organism: Pedobacter yonginensis. Proteins placed by automatic annotation (unreviewed entries).

Sub-pathway: phosphatidylethanolamine from CDP-diacylglycerol
Step 2 of 2: phosphatidylserine decarboxylase (EC 4.1.1.65). Genes: psd (DHW03_10280, A0A317ERP5)
  a 1,2-diacyl-sn-glycero-3-phospho-L-serine + H(+) = a 1,2-diacyl-sn-glycero-3-phosphoethanolamine + CO2 [RHEA:20828]

Pathway: phosphatidylethanolamine biosynthesis (phospholipid metabolism) in Pedobacter yonginensis.
